Chorismate biosynthesis in Arthrobacter alpinus

Class: Metabolic intermediate biosynthesis. Proteins placed by automatic annotation (unreviewed entries).

Sub-pathway: chorismate from D-erythrose 4-phosphate and phosphoenolpyruvate
Step 1 of 7: 3-deoxy-7-phosphoheptulonate synthase (EC 2.5.1.54). Genes: AOC05_04610 (A0A0M3UFX3), AOC05_13910 (A0A0M4RQY8)
  D-erythrose 4-phosphate + phosphoenolpyruvate + H2O = 7-phospho-2-dehydro-3-deoxy-D-arabino-heptonate + phosphate [RHEA:14717]
Step 2 of 7: 3-dehydroquinate synthase (EC 4.2.3.4). Genes: aroB (AOC05_07545, A0A0M4RNJ5)
  7-phospho-2-dehydro-3-deoxy-D-arabino-heptonate = 3-dehydroquinate + phosphate [RHEA:21968]
Step 3 of 7: 3-dehydroquinate dehydratase (EC 4.2.1.10). Genes: aroQ (AOC05_14120, A0A0M5M456)
  3-dehydroquinate = 3-dehydroshikimate + H2O [RHEA:21096]
Step 5 of 7: shikimate kinase (EC 2.7.1.71). Genes: aroK (AOC05_07550, A0A0M4QMC2)
  shikimate + ATP = 3-phosphoshikimate + ADP + H(+) [RHEA:13121]
Step 6 of 7: 3-phosphoshikimate 1-carboxyvinyltransferase (EC 2.5.1.19). Genes: aroA (AOC05_10505, A0A0M5LXI0)
  3-phosphoshikimate + phosphoenolpyruvate = 5-O-(1-carboxyvinyl)-3-phosphoshikimate + phosphate [RHEA:21256]
Step 7 of 7: chorismate synthase (EC 4.2.3.5). Genes: aroC (AOC05_07555, A0A0M4QWE2)
  5-O-(1-carboxyvinyl)-3-phosphoshikimate = chorismate + phosphate [RHEA:21020]
